glutathione-peroxide redox reactions

Organism: Thellungiella parvula
Source: TparvulaCyc enzyme list, placed on PMN pathways by enzyme name (computationally predicted pathway/genome database)

Identifier: PWY-4081
Pathway class: Reductant Biosynthesis
Evidence in the reference record: computational

Summary (from the reference record of this pathway):
General background: Within their life cycle plants are constantly confronted with the production of reactive oxygen species (ROS) generated in several metabolic processes such as photosynthesis and respiration. Plants have developed a sophisticated defense system including non-enzymatic and highly efficient enzymatic mechanisms to be protected from oxidative damage [PMID 11867229]. Thiols such as the main thiol and reductant in plants glutathione are involved in the detoxification of ROS and related stress factors maintaining the redox balance of the cell (see γ-glutamyl cycle). About the pathway: This pathway shows the reduction of various molecules such as peroxides, or protein-disulfides that are formed from two molecules of glutathione (GSH) and are condensed into the oxidized form of glutathione disulfide (GSSG). The Arabidopsis genome contains a small group of 8 genes encoding for glutathione peroxidases (GLX1-8) which have been shown to be expressed in various cell compartments [PMID 14617062] [PMID 17096689]. Amongst those GLX6 has been demonstrated to catalyze the reduction of hydroperoxides of phospholipids, hence acting as a phospholipid hydroperoxide glutathione peroxidase (PHGPX) (EC 1.11.1.12) in both mitochondria and cytosol [PMID 9511228] [PMID 14617062]. The exact molecular function of most of the remaining glutathione peroxidases remain to be experimentally verified, but it has been suggested that those isoenzymes may function to detoxify hydrogen peroxide using thioredoxin instead of glutathione [PMID 17096689]. The back reaction from GSSG to GSH is catalyzed by glutathione reductase. The gene encoding this enzyme has been identified and characterized in Arabidopsis thaliana. Genomic southern analysis indicates that GR exists as a single copy gene in Arabidopsis thaliana.

Reactions in order:
1. 2 glutathione + hydrogen peroxide => glutathione disulfide + 2 H2O (EC 1.11.1.9; GLUTATHIONE-PEROXIDASE-RXN)
   enzyme: glutathione peroxidase, encoded by TP4G04090, TP4G13320, TP4G13340, TP4G14020, TP4G25450, TP4G30060, TP5G00450, TP2G01150, TP7G29680, TP6G05870
   follows step 3
2. 2 glutathione + a hydroperoxy-fatty-acyl-[lipid] => glutathione disulfide + a hydroxy-fatty-acyl-[lipid] + H2O (EC 1.11.1.12; 1.11.1.12-RXN)
   enzyme: glutathione peroxidase, encoded by TP4G04090, TP4G13320, TP4G13340, TP4G14020, TP4G25450, TP4G30060, TP5G00450, TP2G01150, TP7G29680, TP6G05870
   follows step 3
3. glutathione disulfide + NADPH + H+ => 2 glutathione + NADP+ (EC 1.8.1.7; GLUTATHIONE-REDUCT-NADPH-RXN)
   enzyme: glutathione reductase, encoded by TP3G19490, TP3G21760, TP5G00570, TP5G07790
   follows step 1

Genes (14): TP4G04090, TP4G13320, TP4G13340, TP4G14020, TP4G25450, TP4G30060, TP5G00450, TP2G01150, TP7G29680, TP6G05870, TP3G19490, TP3G21760, TP5G00570, TP5G07790
